Carnitine biosynthesis in Rhizopus microsporus ATCC 52813

Class: Amine and polyamine biosynthesis. Proteins placed by automatic annotation (unreviewed entries).

Member: trimethyllysine dioxygenase (EC 1.14.11.8). Genes: RHIMIDRAFT_281917 (A0A2G4SUF4)
  N(6),N(6),N(6)-trimethyl-L-lysine + 2-oxoglutarate + O2 = (3S)-3-hydroxy-N(6),N(6),N(6)-trimethyl-L-lysine + succinate + CO2 [RHEA:14181]
